L-serine biosynthesis in Herpetosiphon geysericola

Class: Amino-acid biosynthesis. Proteins placed by automatic annotation (unreviewed entries).

Sub-pathway: L-serine from 3-phospho-D-glycerate
Step 1 of 3: phosphoglycerate dehydrogenase (EC 1.1.1.95); 2-oxoglutarate reductase (EC 1.1.1.399). Genes: SE18_19170 (A0A0N8GQH3)
  (2R)-3-phosphoglycerate + NAD(+) = 3-phosphooxypyruvate + NADH + H(+) [RHEA:12641]
  (R)-2-hydroxyglutarate + NAD(+) = 2-oxoglutarate + NADH + H(+) [RHEA:49612]
Step 2 of 3: phosphoserine transaminase (EC 2.6.1.52). Genes: serC (SE18_10595, A0A0P6YF69)
  O-phospho-L-serine + 2-oxoglutarate = 3-phosphooxypyruvate + L-glutamate [RHEA:14329]
  4-(phosphooxy)-L-threonine + 2-oxoglutarate = (R)-3-hydroxy-2-oxo-4-phosphooxybutanoate + L-glutamate [RHEA:16573]
